Bile acid biosynthesis in Leucopsar rothschildi

Class: Lipid metabolism. Proteins placed by automatic annotation (unreviewed entries).

Other members. Genes: Cyp7a1 (LEUROT_R11777, A0A7K8EE26)
